Organism: Paenacidovorax monticola. Proteins placed by automatic annotation (unreviewed entries).

Sub-pathway: dimethylallyl diphosphate from (2E)-4-hydroxy-3-methylbutenyl diphosphate
Step 1 of 1: 4-hydroxy-3-methylbut-2-enyl diphosphate reductase (EC 1.17.7.4). Genes: ispH (H9L24_10800, A0A7H0HKU2)
  isopentenyl diphosphate + 2 oxidized [2Fe-2S]-[ferredoxin] + H2O = (2E)-4-hydroxy-3-methylbut-2-enyl diphosphate + 2 reduced [2Fe-2S]-[ferredoxin] + 2 H(+) [RHEA:24488]
  dimethylallyl diphosphate + 2 oxidized [2Fe-2S]-[ferredoxin] + H2O = (2E)-4-hydroxy-3-methylbut-2-enyl diphosphate + 2 reduced [2Fe-2S]-[ferredoxin] + 2 H(+) [RHEA:24825]

Pathway: dimethylallyl diphosphate biosynthesis (isoprenoid biosynthesis) in Paenacidovorax monticola.
